Organism: Morganella morganii subsp. morganii KT. Proteins placed by automatic annotation (unreviewed entries).

Sub-pathway: L-homocysteine from S-adenosyl-L-homocysteine
Step 1 of 1: adenosylhomocysteinase (EC 3.13.2.1). Genes: MU9_2133 (J7TYQ6)
  S-adenosyl-L-homocysteine + H2O = L-homocysteine + adenosine [RHEA:21708]

Pathway: L-homocysteine biosynthesis (amino-acid biosynthesis) in Morganella morganii subsp. morganii KT.
